L-methionine biosynthesis via de novo pathway in Candidatus Endolissoclinum faulkneri L5

Class: Amino-acid biosynthesis. Proteins placed by automatic annotation (unreviewed entries).

Sub-pathway: L-homocysteine from O-succinyl-L-homoserine
Step 1 of 1. Genes: metZ (P856_587, V9TVS2)
  O-succinyl-L-homoserine + hydrogen sulfide = L-homocysteine + succinate [RHEA:27826]

Sub-pathway: L-homoserine from L-aspartate
Step 1 of 3: aspartate kinase (EC 2.7.2.4). Genes: P856_83 (V9TR13)
  L-aspartate + ATP = 4-phospho-L-aspartate + ADP [RHEA:23776]
Step 2 of 3: aspartate-semialdehyde dehydrogenase (EC 1.2.1.11). Genes: asd (P856_40, V9TVE7)
  L-aspartate 4-semialdehyde + phosphate + NADP(+) = 4-phospho-L-aspartate + NADPH + H(+) [RHEA:24284]

Sub-pathway: L-methionine from L-homocysteine (MetH route)
Step 1 of 1: methionine synthase (EC 2.1.1.13). Genes: metH (P856_183, V9TUQ1)
  (6S)-5-methyl-5,6,7,8-tetrahydrofolate + L-homocysteine = (6S)-5,6,7,8-tetrahydrofolate + L-methionine [RHEA:11172]

Sub-pathway: O-acetyl-L-homoserine from L-homoserine
Step 1 of 1: homoserine O-acetyltransferase (EC 2.3.1.31). Genes: metA (P856_568, V9TWU3)
  L-homoserine + acetyl-CoA = O-acetyl-L-homoserine + CoA [RHEA:13701]

Not placed at a step:
Other members. Genes: hom (P856_682, V9TSK1)
